S-adenosyl-L-methionine biosynthesis in Pseudonaja textilis

Class: Amino-acid biosynthesis. Proteins placed by automatic annotation (unreviewed entries).

Sub-pathway: S-adenosyl-L-methionine from L-methionine
Step 1 of 1: methionine adenosyltransferase (EC 2.5.1.6). Genes: MAT1A (A0A670YWP6), MAT2A (A0A670Z2E7)
  L-methionine + ATP + H2O = S-adenosyl-L-methionine + phosphate + diphosphate [RHEA:21080]

Not placed at a step:
Other members. Genes: MAT2B (A0A670YHA0)
